Lipoate biosynthesis in Keratinibaculum paraultunense KD-1

Genome GCF_016767175.1 (Tissierellia); 2 of 3 orthologous groups present.

- LipA, Lipoate synthase (COG0320; EC 2.8.1.8): JL105_RS02530 (WP_132026369.1, 281 aa)
  [[Fe-S] cluster scaffold protein carrying a second [4Fe-4S](2+) cluster] + N(6)-octanoyl-L-lysyl-[protein] + 2 oxidized [2Fe-2S]-[ferredoxin] + 2 S-adenosyl-L-methionine + 4 H(+) = [[Fe-S] cluster scaffold protein] + N(6)-[(R)-dihydrolipoyl]-L-lysyl-[protein] + 4 Fe(3+) + 2 hydrogen sulfide + 2 5'-deoxyadenosine + 2 L-methionine + 2 reduced [2Fe-2S]-[ferredoxin]
- LplA, Lipoate-protein ligase A (COG0095; EC 6.3.1.20): JL105_RS02540 (WP_202690589.1, 97 aa), JL105_RS09740 (WP_132028395.1, 328 aa)
  L-lysyl-[lipoyl-carrier protein] + (R)-lipoate + ATP = N(6)-[(R)-lipoyl]-L-lysyl-[lipoyl-carrier protein] + AMP + diphosphate + H(+)
Not found in this genome: LipB (COG0321)
